Glyoxylate and dicarboxylate metabolism - Sideroxydans sp. CL21
KEGG pathway side00630
Organism: Sideroxydans sp. CL21 (Prokaryotes > Bacteria > Pseudomonadota > Betaproteobacteria)
Projected from a reference pathway through KEGG orthologs, so not all of it need apply to this organism.
Class: Metabolism > Carbohydrate metabolism

Reactions
- D-Ribulose 1,5-bisphosphate => 2-Phosphoglycolate + 3-Phospho-D-glycerate. D-Ribulose 1,5-bisphosphate + Oxygen <=> 3-Phospho-D-glycerate + 2-Phosphoglycolate (R03140, EC 4.1.1.39). Catalysed by ribulose-bisphosphate carboxylase small chain: source:FIG (SIDCL21_2618).
- Glycolate + Oxygen <=> Glyoxylate + Hydrogen peroxide (R00475, EC 1.1.3.15). Catalysed by glycolate dehydrogenase iron-sulfur subunit: source:FIG (SIDCL21_0783).
- Glyoxylate + L-Glutamate => 2-Oxoglutarate + Glycine. Glycine + 2-Oxoglutarate <=> Glyoxylate + L-Glutamate (R00372, EC 2.6.1.44). Catalysed by alanine-glyoxylate transaminase / serine-glyoxylate transaminase / serine-pyruvate transaminase: source:FIG (SIDCL21_0763).
- Glyoxylate => Glycine. L-Alanine + Glyoxylate <=> Pyruvate + Glycine (R00369, EC 2.6.1.44). Catalysed by alanine-glyoxylate transaminase / serine-glyoxylate transaminase / serine-pyruvate transaminase: source:FIG.
- L-Serine + Glyoxylate <=> Hydroxypyruvate + Glycine (R00588, EC 2.6.1.45). Catalysed by alanine-glyoxylate transaminase / serine-glyoxylate transaminase / serine-pyruvate transaminase: source:FIG.
- Hydroxypyruvate => D-Glycerate. D-Glycerate + NAD+ <=> Hydroxypyruvate + NADH + H+ (R01388, EC 1.1.1.29). Catalysed by glycerate dehydrogenase: source:FIG (SIDCL21_0779).
- Glycine => Ammonia. Glycine + Tetrahydrofolate + NAD+ <=> 5,10-Methylenetetrahydrofolate + Ammonia + CO2 + NADH + H+ (R01221, EC 1.4.1.27). Catalysed by dihydrolipoyl dehydrogenase: source:FIG (SIDCL21_0535); glycine cleavage system T protein (aminomethyltransferase): source:FIG (SIDCL21_0098); glycine cleavage system H protein: source:FIG (SIDCL21_0097).
- (S)-Malate <=> Glyoxylate. (S)-Malate + CoA <=> Acetyl-CoA + H2O + Glyoxylate (R00472, EC 2.3.3.9). Catalysed by malate synthase: source:FIG (SIDCL21_0780).
- Formate <=> CO2. Formate + NAD+ <=> H+ + CO2 + NADH (R00519, EC 1.17.1.9). Catalysed by formate dehydrogenase subunit gamma: source:FIG (SIDCL21_0232).
- Glycolate => Glyoxylate. Glycolate + Acceptor <=> Glyoxylate + Reduced acceptor (R00476, EC 1.1.99.14). Catalysed by glycolate dehydrogenase iron-sulfur subunit: source:FIG.
- Glycolate <=> Glyoxylate. Glycolate + NAD+ <=> Glyoxylate + NADH + H+ (R00717, EC 1.1.1.29). Catalysed by glycerate dehydrogenase: source:FIG.
- L-Glutamate => L-Glutamine. ATP + L-Glutamate + Ammonia <=> ADP + Orthophosphate + L-Glutamine (R00253, EC 6.3.1.2). Catalysed by glutamine synthetase: source:FIG (SIDCL21_3573).
- D-Glycerate => 2-Phospho-D-glycerate. D-Glycerate + ATP <=> 2-Phospho-D-glycerate + ADP (R08572, EC 2.7.1.165). Catalysed by glycerate 2-kinase: source:FIG (SIDCL21_0762).
- N-Formylderivatives => Formate. 10-Formyltetrahydrofolate + H2O <=> Formate + Tetrahydrofolate (R00944, EC 3.5.1.10). Catalysed by formyltetrahydrofolate deformylase: source:FIG (SIDCL21_3619).
